One subsystem of AGORA2 Capnocytophaga granulosa ATCC 51502, a genome-scale metabolic model of Capnocytophaga granulosa ATCC 51502, version 2.01: 3 reactions and 2 genes.

reaction | equation | compartment | EC | gene rule | PMID
acyl-CoA dehydrogenase (butanoyl-CoA) | crotonoyl-CoA(4-) + H+ + NADH ⇌ Butanoyl-CoA + NAD+ | cytosol | 1.3.8.1 | g.32240.CDS.1463 | -
succinate-semialdehyde dehydrogenase (NAD), reversible | H2O + NAD+ + Succinic semialdehyde ⇌ 2 H+ + NADH + Succinate | cytosol | 1.2.1.16, 1.2.1.24 | g.32240.CDS.849 | -
succinate-semialdehyde dehydrogenase (NADP), reversible | H2O + NADP+ + Succinic semialdehyde ⇌ 2 H+ + NADPH + Succinate | cytosol | 1.2.1.16 | g.32240.CDS.849 | -

Subsystem: Butanoate metabolism